# Amino acid metabolism > biosynthesis > shikimate family > phenylalanine and tyrosine > prephenate aminotransferase (PPA-AT)

Organism: Triticum aestivum
Source: MapMan bin assignment (PLAZA 5.0)

Genes assigned to this bin (3):
- LOC123057120 (bifunctional aspartate aminotransferase and glutamate/aspartate-prephenate aminotransferase)
- LOC123134544 (bifunctional aspartate aminotransferase and glutamate/aspartate-prephenate aminotransferase)
- LOC123182128 (bifunctional aspartate aminotransferase and glutamate/aspartate-prephenate aminotransferase)

Identifier: 4.1.5.2.2
Parent bin: Amino acid metabolism > biosynthesis > shikimate family > phenylalanine and tyrosine
